Folate biosynthesis in Kluyveromyces marxianus
Subsystem of Kluyveromyces_marxianus (Yeast-Species-GEMs, models), a genome-scale metabolic model of Kluyveromyces marxianus. It holds 12 reactions and 8 genes.

1. 4-amino-4-deoxychorismate synthase (r_0066), EC 2.6.1.85
   chorismate + L-glutamine → 4-amino-4-deoxychorismate + L-glutamate  (cytoplasm)
   Genes: ABZ1 [W0TGU3_KLUMD]
   KEGG R01716; MetaNetX MNXR95440

2. dihydrofolate synthase (r_0346), EC 6.3.2.12
   7,8-dihydropteroate + ATP + L-glutamate → ADP + dihydrofolic acid + H+ + phosphate  (cytoplasm)
   Genes: FOL3 [W0T9D6_KLUMD]
   KEGG R02237; MetaNetX MNXR97403

3. dihydrofolate reductase (r_0344), EC 1.5.1.3
   dihydrofolic acid + H+ + NADPH → NADP(+) + THF  (cytoplasm)
   Genes: DFR1 [W0T6I8_KLUMD]
   KEGG R00939; MetaNetX MNXR97401

4. tetrahydrofolate:L-glutamate gamma-ligase (ADP-forming) (r_1031), EC 6.3.2.17
   ATP + L-glutamate + THF ⇌ 5,6,7,8-tetrahydrofolyl-L-glutamic acid + ADP + H+ + phosphate  (cytoplasm)
   Genes: MET7 [W0T5F5_KLUMD]
   KEGG R00942; MetaNetX MNXR106759

5. dihydrofolate reductase (r_0345), EC 1.5.1.3
   dihydrofolic acid + H+ + NADPH → NADP(+) + THF  (mitochondrion)
   Genes: DFR1 [W0T6I8_KLUMD]
   KEGG R00939; MetaNetX MNXR97401

6. dihydroneopterin aldolase (r_0347), EC 2.5.1.15, 2.7.6.3, 4.1.2.25
   7,8-dihydroneopterin → 2-amino-6-(hydroxymethyl)-7,8-dihydropteridin-4-ol + glycolaldehyde  (mitochondrion)
   Genes: FOL1 [W0T3X7_KLUMD]
   KEGG R03504; MetaNetX MNXR97415

7. 2-amino-4-hydroxy-6-hydroxymethyldihydropteridine diphosphokinase (r_0017), EC 2.5.1.15, 2.7.6.3, 4.1.2.25
   2-amino-6-(hydroxymethyl)-7,8-dihydropteridin-4-ol + ATP → (2-amino-4-hydroxy-7,8-dihydropteridin-6-yl)methyl trihydrogen diphosphate + AMP + H+  (mitochondrion)
   Genes: FOL1 [W0T3X7_KLUMD]
   KEGG R03503; MetaNetX MNXR100694

8. dihydropteroate synthase (r_0351), EC 2.5.1.15, 2.7.6.3, 4.1.2.25
   (2-amino-4-hydroxy-7,8-dihydropteridin-6-yl)methyl trihydrogen diphosphate + 4-aminobenzoate → 7,8-dihydropteroate + diphosphate  (mitochondrion)
   Genes: FOL1 [W0T3X7_KLUMD]
   KEGG R03067; MetaNetX MNXR97439

9. dihydropteroate synthase (r_0350), EC 2.5.1.15, 2.7.6.3, 4.1.2.25
   2-amino-6-(hydroxymethyl)-7,8-dihydropteridin-4-ol + 4-aminobenzoate → 7,8-dihydropteroate + H2O  (mitochondrion)
   Genes: FOL1 [W0T3X7_KLUMD]
   KEGG R03066; MetaNetX MNXR107926

10. GTP cyclohydrolase I (r_0524), EC 3.5.4.16
   GTP + H2O → 7,8-dihydroneopterin 3'-triphosphate + formate + H+  (cytoplasm)
   Genes: FOL2 [W0T3X8_KLUMD]
   KEGG R00424; MetaNetX MNXR100453

11. alkaline phosphatase (dihydroneopterin) (r_0188), EC 3.1.3.1, 3.1.3.54, 3.1.7.6
   7,8-dihydroneopterin 3'-triphosphate + 3 H2O → 7,8-dihydroneopterin + 2 H+ + 3 phosphate  (cytoplasm)
   Genes: PHO8 [W0TFS9_KLUMD]
   KEGG R04620; MetaNetX MNXR95665

12. GTP cyclohydrolase II (r_0525), EC 3.5.4.25
   GTP + 3 H2O → 2,5-diamino-4-hydroxy-6-(5-phosphoribosylamino)pyrimidine + diphosphate + formate + 2 H+  (cytoplasm)
   Genes: RIB1 [W0TEX6_KLUMD]
   KEGG R00425; MetaNetX MNXR100455